Organism: Actinidia chinensis
Source: MapMan bin assignment (PLAZA 5.0)

Genes assigned to this bin (10):
Actinidia00375, Actinidia09400, Actinidia13509, Actinidia15046, Actinidia20336, Actinidia21587, Actinidia21808, Actinidia24447, Actinidia27087, Actinidia34579

MapMan bin: Cytoskeleton organisation > microtubular network > microtubule dynamics > cortical microtubule organisation > regulatory protein (CORD)
Identifier: 20.1.5.4.2
Parent bin: Cytoskeleton organisation > microtubular network > microtubule dynamics > cortical microtubule organisation
